Organism: Chara braunii
Source: MapMan bin assignment (PLAZA 5.0)

Genes assigned to this bin (3):
- CBR_g31824
- CBR_g33921
- CBR_g30252

MapMan bin: Cellular respiration > oxidative phosphorylation > NADH dehydrogenase complex > non-core modules > component NduFS4
Identifier: 2.4.1.4.3
Parent bin: Cellular respiration > oxidative phosphorylation > NADH dehydrogenase complex > non-core modules
